Cell cycle organisation > mitosis and meiosis > meiotic recombination > meiotic double strand break initiation > meiotic topoisomerase-VI complex > accessory component MIDGET
Dioscorea dumetorum, MapMan bin assignment (PLAZA 5.0)

Identifier: 13.3.5.2.1.3
Parent bin: Cell cycle organisation > mitosis and meiosis > meiotic recombination > meiotic double strand break initiation > meiotic topoisomerase-VI complex

Genes assigned to this bin (2):
- DDU325G0004
- DDU506G0308
